Arginine and proline metabolism in Mycobacterium setense DSM 45070
Subsystem of EMBL GEMs Mycobacterium setense DSM 45070, a genome-scale metabolic model of Mycobacterium setense DSM 45070. It holds 31 reactions and 37 genes.
The model file names no subsystems; reactions are grouped by the subsystem or pathway that their identifiers have in BiGG, VMH, KEGG or MetaCyc, so a group may be only a fragment of its pathway.

reaction | equation | compartment | EC | gene rule | PMID
Acetylornithine deacetylase | N2-Acetyl-L-ornithine + H2O → Acetate + Ornithine | cytosol | 3.5.1.16 | WP_039380463.1 | -
Ornithine carbamoyltransferase | Carbamoyl phosphate + Ornithine ⇌ L-Citrulline + H+ + Phosphate | cytosol | 2.1.3.3 | WP_039380342.1 | -
Argininosuccinate synthase | L-Aspartate + ATP + L-Citrulline → AMP + N(omega)-(L-Arginino)succinate + H+ + Diphosphate | cytosol | 6.3.4.5 | WP_039321255.1 | -
Argininosuccinate lyase | N(omega)-(L-Arginino)succinate ⇌ L-Arginine + Fumarate | cytosol | 4.3.2.1 | WP_039380340.1 | -
Arginine decarboxylase | L-Arginine + H+ → Agmatine + CO2 | cytosol | 4.1.1.19 | WP_039376862.1 | -
L Arginine pyruvate transaminase | L-Arginine + Pyruvate ⇌ L-Alanine + 2-Oxoarginine | cytosol | 2.6.1.84 | WP_039378208.1 | -
Oxoarginine decarboxylase | H+ + 2-Oxoarginine → CO2 + 4-Guanidinobutanal | cytosol | 4.1.1.75 | WP_039380647.1 | -
4 Guanidinobutanoate | H2O + Nicotinamide adenine dinucleotide + 4-Guanidinobutanal → 2 H+ + Nicotinamide adenine dinucleotide - reduced + 4 Guanidinobutanoate | cytosol | 1.2.1.54 | - | -
4-Guanidinobutanoate amidinohydrolase | H2O + 4 Guanidinobutanoate → 4-Aminobutanoate + Urea | cytosol | 3.5.3.7 | WP_039380645.1 | -
4-aminobutyrate transaminase | 4-Aminobutanoate + 2-Oxoglutarate → L-Glutamate + Succinic semialdehyde | cytosol | 2.6.1.19 | WP_039378373.1 or WP_039378992.1 or WP_039379972.1 | -
N-acetylglutamate synthase | Acetyl-CoA + L-Glutamate → N-Acetyl-L-glutamate + Coenzyme A + H+ | cytosol | 2.3.1.1 | WP_039317103.1 or WP_039380344.1 or WP_052235875.1 | -
Acetylglutamate kinase | N-Acetyl-L-glutamate + ATP → N-Acetyl-L-glutamyl 5-phosphate + ADP | cytosol | 2.7.2.8 | WP_039321263.1 | -
N-acetyl-g-glutamyl-phosphate reductase | N-Acetyl-L-glutamate 5-semialdehyde + Nicotinamide adenine dinucleotide phosphate + Phosphate ⇌ N-Acetyl-L-glutamyl 5-phosphate + H+ + Nicotinamide adenine dinucleotide phosphate - reduced | cytosol | 1.2.1.38 | WP_039321268.1 | -
Acetylornithine transaminase | N2-Acetyl-L-ornithine + 2-Oxoglutarate ⇌ N-Acetyl-L-glutamate 5-semialdehyde + L-Glutamate | cytosol | 2.6.1.11 | WP_039378992.1 or WP_082017599.1 | -
N-acetylornithine deacetylase | N-Acetyl-L-glutamate 5-semialdehyde + H2O → Acetate + L-Glutamate 5-semialdehyde | cytosol | - | WP_039380463.1 | -
L-glutamate 5-semialdehyde dehydratase (spontaneous) | L-Glutamate 5-semialdehyde → 1-Pyrroline-5-carboxylate + H+ + H2O | cytosol | - | none (spontaneous) | -
1-pyrroline-5-carboxylate dehydrogenase | 1-Pyrroline-5-carboxylate + 2 H2O + Nicotinamide adenine dinucleotide → L-Glutamate + H+ + Nicotinamide adenine dinucleotide - reduced | cytosol | 1.5.1.12 | WP_039381379.1 or WP_039382408.1 | -
Glutamate 5-kinase | ATP + L-Glutamate → ADP + L-Glutamate 5-phosphate | cytosol | 2.7.2.11 | WP_039322208.1 | -
Glutamate-5-semialdehyde dehydrogenase | L-Glutamate 5-phosphate + H+ + Nicotinamide adenine dinucleotide phosphate - reduced → L-Glutamate 5-semialdehyde + Nicotinamide adenine dinucleotide phosphate + Phosphate | cytosol | 1.2.1.41 | WP_039380733.1 | -
Glutamate 5 semialdehyde dehydrogenase | L-Glutamate 5-phosphate + H+ + Nicotinamide adenine dinucleotide - reduced → L-Glutamate 5-semialdehyde + Nicotinamide adenine dinucleotide + Phosphate | cytosol | 1.2.1.41 | WP_039380733.1 | -
Pyrroline-5-carboxylate reductase | 1-Pyrroline-5-carboxylate + 2 H+ + Nicotinamide adenine dinucleotide phosphate - reduced → Nicotinamide adenine dinucleotide phosphate + L-Proline | cytosol | 1.5.1.2 | WP_039314449.1 | -
Proline dehydrogenase | Flavin adenine dinucleotide oxidized + L-Proline → 1-Pyrroline-5-carboxylate + Flavin adenine dinucleotide reduced + H+ | cytosol | 1.5.99.8 | WP_039381709.1 or WP_039382408.1 | -
Pyrroline-5-carboxylate reductase(nadh) | 1-Pyrroline-5-carboxylate + 2 H+ + Nicotinamide adenine dinucleotide - reduced → Nicotinamide adenine dinucleotide + L-Proline | cytosol | 1.5.99.8 | WP_039314449.1 | -
Succinate-semialdehyde dehydrogenase (NAD) | H2O + Nicotinamide adenine dinucleotide + Succinic semialdehyde → 2 H+ + Nicotinamide adenine dinucleotide - reduced + Succinate | cytosol | 1.2.1.24 | WP_039322672.1 or WP_039377857.1 or WP_039381904.1 or (WP_039377857.1 and WP_039382180.1) | -
Succinate-semialdehyde dehydrogenase (NADP) | H2O + Nicotinamide adenine dinucleotide phosphate + Succinic semialdehyde → 2 H+ + Nicotinamide adenine dinucleotide phosphate - reduced + Succinate | cytosol | 1.2.1.79 | WP_039377080.1 or WP_039377857.1 or WP_039379441.1 or WP_039381904.1 or WP_039382180.1 or (WP_039377857.1 and WP_039382180.1) | -
Ornithine cyclodeaminase | Ornithine → Ammonium + L-Proline | cytosol | 4.3.1.12 | WP_039382220.1 | -
Ornithine transaminase | 2-Oxoglutarate + Ornithine → L-Glutamate + L-Glutamate 5-semialdehyde | cytosol | 2.6.1.13 | WP_039312747.1 or WP_039378119.1 | -
Aminopeptidase (pro-gly) | H2O + L-Prolinylglycine → Glycine + L-Proline | cytosol | - | WP_039380526.1 | -
Carbamoyl-phosphate synthase (glutamine-hydrolysing) | 2 ATP + L-Glutamine + H2O + Bicarbonate → 2 ADP + Carbamoyl phosphate + L-Glutamate + 2 H+ + Phosphate | cytosol | 6.3.5.5 | WP_039319696.1 or WP_039379444.1 | -
Putrescine Transaminase | 2-Oxoglutarate + Putrescine → 4-Aminobutanal + L-Glutamate | cytosol | 2.6.1.82 | WP_039312747.1 | -
Aminobutyraldehyde dehydrogenase | 4-Aminobutanal + H2O + Nicotinamide adenine dinucleotide → 4-Aminobutanoate + 2 H+ + Nicotinamide adenine dinucleotide - reduced | cytosol | 1.2.1.3 | WP_039378304.1 or WP_039381641.1 | -